Protoheme biosynthesis in endosymbiont of Escarpia spicata

Class: Porphyrin-containing compound metabolism. Proteins placed by automatic annotation (unreviewed entries).

Sub-pathway: protoheme from protoporphyrin-IX
Step 1 of 1: protoporphyrin ferrochelatase (EC 4.98.1.1); coproporphyrin ferrochelatase (EC 4.99.1.9). Genes: hemH (DIZ78_04070, A0A370DTV2)
  heme b + 2 H(+) = protoporphyrin IX + Fe(2+) [RHEA:22584]
  Fe-coproporphyrin III + 2 H(+) = coproporphyrin III + Fe(2+) [RHEA:49572]

Not placed at a step:
Other members. Genes: DIZ78_15200 (A0A370DEK2)
